# Diamond-Blackfan anemia 18

Organism: Mus musculus
Source: Rat Genome Database disease ontology annotations
Evidence codes: ISO sequence orthology

A Diamond-Blackfan anemia that has material basis in heterozygous mutation in the RPL18 gene on chromosome 19q13.33.

Genes annotated directly (1):
- Rpl18 (ribosomal protein L18): ISO from OMIM; ISO from ClinVar PMID:25741868

Identifier: DOID:0111896
Synonyms: DBA18; RPL18-RELATED CONDITION; RPL18-related Diamond-Blackfan anemia
Parent terms: is a autosomal dominant disease; is a Diamond-Blackfan anemia
